Organism: Sideroxydans lithotrophicus ES-1, genome GCF_000025705.1 (Betaproteobacteria); 6 of 10 orthologous groups of one pathway present.

- ThrA, Homoserine dehydrogenase (COG0460; EC 1.1.1.3): SLIT_RS11080 (WP_041421276.1, 437 aa)
- MetC, Cystathionine gamma-synthase (COG0626; EC 2.5.1.48): SLIT_RS10530 (WP_013030233.1, 388 aa)
- MET2, Homoserine O-acetyltransferase (COG2021; EC 2.3.1.31): SLIT_RS00190 (WP_013028177.1, 377 aa)
- MetH1, Methionine synthase I (cobalamin-dependent), methyltransferase domain (COG0646; EC 2.1.1.13): SLIT_RS00305 (WP_013028201.1, 1239 aa)
- MetH2, Methionine synthase I, cobalamin-binding domain (COG1410; EC 2.1.1.13): SLIT_RS00305 (WP_013028201.1, 1239 aa)
- MetK, S-adenosylmethionine synthetase (COG0192; EC 2.5.1.6): SLIT_RS00885 (WP_013028318.1, 387 aa)
Not found in this genome: MetA (COG1897), MET17 (COG2873), MetE (COG0620), MetK2 (COG1812)

Pathway or system: Methionine biosynthesis.
